Glycine, serine and threonine metabolism in Gardnerella greenwoodii 00703Dmash
Subsystem of 698960.3 (emmamglass/bacterialvaginosis_interactions), a genome-scale metabolic model of Gardnerella greenwoodii 00703Dmash. It holds 11 reactions and 11 genes.
The model file names no subsystems; reactions are grouped by the subsystem or pathway that their identifiers have in BiGG, VMH, KEGG or MetaCyc, so a group may be only a fragment of its pathway.
Gene identifiers with a prefix, such as gvg:HMPREF0421_20042, appear to be sequence matches in KEGG and can belong to other species.

1. Aspartate Kinase, EC 2.7.2.4
   L-Aspartate + ATP <=> 4-Phospho-L-aspartate + ADP  (cytosol)
   Genes: gvg:HMPREF0421_20042 or blo:BL0493

2. Aspartate-Semialdehyde Dehydrogenase, EC 1.2.1.11
   NADPH + H+ + 4-Phospho-L-aspartate <=> L-Aspartate4-semialdehyde + NADP + Phosphate  (cytosol)
   Genes: gva:HMPREF0424_0130 or kci:CKCE_0405

3. Homoserine Dehydrogenase, EC 1.1.1.3
   L-Homoserine + NAD <=> NADH + H+ + L-Aspartate4-semialdehyde  (cytosol)
   Genes: gva:HMPREF0424_1231

4. Homoserine Dehydrogenase, EC 1.1.1.3
   NADP + L-Homoserine <=> NADPH + H+ + L-Aspartate4-semialdehyde  (cytosol)
   Genes: gva:HMPREF0424_1231

5. Creatine amidinohydrolase, EC 3.5.3.3
   Creatine + H2O => Urea + Sarcosine  (cytosol)
   Genes: bph:Bphy_6284

6. ATP:L-homoserine O-phosphotransferase, EC 2.7.1.39
   ATP + L-Homoserine => O-Phospho-L-homoserine + ADP + H+  (cytosol)
   Genes: gva:HMPREF0424_1230

7. O-Phospho-L-homoserine phospho-lyase (adding water), EC 4.2.3.1, 4.2.99.2
   H2O + O-Phospho-L-homoserine => L-Threonine + Phosphate  (cytosol)
   Genes: gva:HMPREF0424_1019

8. L-O-Phosphoserine phosphohydrolase, EC 3.1.3.3
   phosphoserine + H2O => Phosphate + L-Serine  (cytosol)
   Genes: gva:HMPREF0424_0898

9. 5,10-Methylenetetrahydrofolate:glycine hydroxymethyltransferase, EC 2.1.2.1
   L-Serine + Tetrahydrofolate <=> 5-10-Methylenetetrahydrofolate + H2O + Glycine  (cytosol)
   Genes: emt:CPZ25_004365

10. L-Serine Ammonia-Lyase, EC 4.2.1.13, 4.3.1.17, 4.3.1.19
   L-Serine => NH3 + Pyruvate  (cytosol)
   Genes: gva:HMPREF0424_0569

11. L-Serine Hydro-Lyase [Adding 1-C-(Indol-3-Yl)Glycerol 3-Phosphate; L-Tryptophan And Glyceraldehyde-3-Phosphate-Forming], EC 4.2.1.20
   L-Serine + Indoleglycerol phosphate <=> H2O + L-Tryptophan + Glyceraldehyde3-phosphate  (cytosol)